Nicotinate and nicotinamide metabolism - Actinocatenispora thailandica
KEGG pathway atl00760
Organism: Actinocatenispora thailandica (Prokaryotes > Bacteria > Actinomycetota > Actinocatenispora)
Genes are placed on KEGG's reference pathway by orthology. The organism may not use every step.
Class: Metabolism > Metabolism of cofactors and vitamins

NAD biosynthesis, aspartate => quinolinate => NAD (module M00115, complete in this genome):
1) L-Aspartate => Iminoaspartate. L-Aspartate + Oxygen <=> Iminoaspartate + Hydrogen peroxide (R00481, EC 1.4.3.16). Catalysed by L-aspartate oxidase: nadB (Athai_56240).
2) Iminoaspartate => Quinolinate. Quinolinate + 2 H2O + Orthophosphate <=> Iminoaspartate + Glycerone phosphate (R04292, EC 2.5.1.72). Catalysed by quinolinate synthase: nadA (Athai_23510).
3) Quinolinate => Nicotinate D-ribonucleotide. Nicotinate D-ribonucleotide + Diphosphate + CO2 <=> Quinolinate + 5-Phospho-alpha-D-ribose 1-diphosphate (R03348, EC 2.4.2.19). Catalysed by nicotinate-nucleotide pyrophosphorylase (carboxylating): Athai_56230.
4) Nicotinate D-ribonucleotide <=> Deamino-NAD+. ATP + Nicotinate D-ribonucleotide <=> Diphosphate + Deamino-NAD+ (R03005, EC 2.7.7.18). Catalysed by nicotinate-nucleotide adenylyltransferase: nadD (Athai_12750).
5) Deamino-NAD+ => NAD+. ATP + Deamino-NAD+ + L-Glutamine + H2O <=> AMP + Diphosphate + NAD+ + L-Glutamate (R00257, EC 6.3.5.1). Catalysed by NAD+ synthase (glutamine-hydrolysing): Athai_36650.

Further reactions:
  Maleic acid <=> Fumarate (R01087, EC 5.2.1.1). Catalysed by maleate isomerase: Athai_26460.
  Succinate semialdehyde => Succinate. Succinate semialdehyde + NAD+ + H2O <=> Succinate + NADH + H+ (R00713, EC 1.2.1.16). Catalysed by succinate-semialdehyde dehydrogenase / glutarate-semialdehyde dehydrogenase: Athai_35270, Athai_21690, gabD (Athai_26410).
  Succinate semialdehyde => Succinate. Succinate semialdehyde + NADP+ + H2O <=> Succinate + NADPH + H+ (R00714, EC 1.2.1.16, 1.2.1.79). Catalysed by succinate-semialdehyde dehydrogenase / glutarate-semialdehyde dehydrogenase: Athai_35270, Athai_21690, gabD.
  Nicotinate D-ribonucleotide <=> Nicotinate. Nicotinate D-ribonucleotide + Diphosphate + ADP + Orthophosphate <=> Nicotinate + 5-Phospho-alpha-D-ribose 1-diphosphate + ATP + H2O + H+ (R01724, EC 6.3.4.21). Catalysed by nicotinate phosphoribosyltransferase: pncB (Athai_43770).
  Nicotinate D-ribonucleotide => Nicotinate D-ribonucleoside. Nicotinate D-ribonucleotide + H2O <=> Nicotinate D-ribonucleoside + Orthophosphate (R03346, EC 3.1.3.5). Catalysed by 5'-nucleotidase: Athai_56310; 5'-nucleotidase: Athai_32880; 5'-nucleotidase / UDP-sugar diphosphatase: Athai_43710.
  Nicotinate D-ribonucleoside <=> Nicotinate. Nicotinate D-ribonucleoside + Orthophosphate <=> Nicotinate + alpha-D-Ribose 1-phosphate + H+ (R02295, EC 2.4.2.1). Catalysed by purine-nucleoside phosphorylase: deoD (Athai_59190).
  Deamino-NAD+ => Nicotinate D-ribonucleotide. Deamino-NAD+ + H2O <=> AMP + Nicotinate D-ribonucleotide (R03004, EC 3.6.1.22). Catalysed by NAD+ diphosphatase: nudC (Athai_44820).
  Nicotinamide => Nicotinate. Nicotinamide + H2O <=> Nicotinate + Ammonia (R01268, EC 3.5.1.19). Catalysed by nicotinamidase/pyrazinamidase: Athai_43810.
  NAD+ => Nicotinamide D-ribonucleotide. NAD+ + H2O <=> AMP + Nicotinamide D-ribonucleotide (R00103, EC 3.6.1.22). Catalysed by NAD+ diphosphatase: nudC.
  Nicotinamide D-ribonucleotide <=> NAD+. ATP + Nicotinamide D-ribonucleotide <=> Diphosphate + NAD+ (R00137, EC 2.7.7.18). Catalysed by nicotinate-nucleotide adenylyltransferase: nadD.
  NAD+ => NADP+. ATP + NAD+ <=> ADP + NADP+ (R00104, EC 2.7.1.23). Catalysed by NAD+ kinase: nadK2 (Athai_30580), nadK (Athai_55190).
  NAD+ => Nicotinamide. NAD+ + Histone N6-acetyl-L-lysine + H2O <=> Nicotinamide + Histone-L-lysine + O-Acetyl-ADP-ribose + H+ (R10633, EC 2.3.1.286). Catalysed by NAD-dependent protein deacetylase/lipoamidase: cobB2 (Athai_33240).
  NAD+ => Nicotinamide. NAD+ + Protein N6-acetyl-L-lysine + H2O <=> Nicotinamide + Protein lysine + O-Acetyl-ADP-ribose + H+ (R10634, EC 2.3.1.286). Catalysed by NAD-dependent protein deacetylase/lipoamidase: cobB2.
  NAD+ <=> NADP+. NADPH + NAD+ + H+ <=> NADP+ + NADH + H+ (R13176, EC 7.1.1.1). Catalysed by proton-translocating NAD(P)+ transhydrogenase subunit alpha: pntA1 (Athai_58820), pntA (Athai_58830); proton-translocating NAD(P)+ transhydrogenase subunit beta: pntB (Athai_58840).
  Nicotinamide D-ribonucleotide => Nicotinate D-ribonucleotide. Nicotinamide D-ribonucleotide + H2O <=> Nicotinate D-ribonucleotide + Ammonia (R02322, EC 3.5.1.42). Catalysed by nicotinamide-nucleotide amidase: Athai_24000.
  Nicotinamide D-ribonucleotide => Nicotinamide-beta-riboside. Nicotinamide D-ribonucleotide + H2O <=> Nicotinamide-beta-riboside + Orthophosphate (R02323, EC 3.1.3.5). Catalysed by 5'-nucleotidase: Athai_56310; 5'-nucleotidase: Athai_32880; 5'-nucleotidase / UDP-sugar diphosphatase: Athai_43710.
  Nicotinamide-beta-riboside <=> Nicotinamide. Nicotinamide-beta-riboside + Orthophosphate <=> Nicotinamide + alpha-D-Ribose 1-phosphate (R02294, EC 2.4.2.1). Catalysed by purine-nucleoside phosphorylase: deoD.

Modules complete in this genome:
  NAD biosynthesis, aspartate => quinolinate => NAD (M00115)
